Organism: Hordeum vulgare
Source: MapMan bin assignment (PLAZA 5.0)

Genes assigned to this bin (1):
- Horvu_MOREX_6H01G126200

MapMan bin: RNA processing > organelle machinery > RNA modification > rRNA methylation > rRNA methyltransferase (CMAL)
Identifier: 16.11.3.2.1
Parent bin: RNA processing > organelle machinery > RNA modification > rRNA methylation
